A KEGG organism pathway
Organism: Tsukamurella paurometabola (Prokaryotes > Bacteria > Actinomycetota > Tsukamurella)
Derived from the reference map by orthology, which does not show that the pathway is active here.

Reaction sequence 1:
1. Acetyl-CoA <=> Acetyl phosphate. Acetyl-CoA + Orthophosphate <=> CoA + Acetyl phosphate (R00230, EC 2.3.1.8). Catalysed by phosphate acetyltransferase: Tpau_3762.
2. Acetyl phosphate <=> Acetate. ATP + Acetate <=> ADP + Acetyl phosphate (R00315, EC 2.7.2.1). Catalysed by acetate kinase: Tpau_3761.

Further reactions:
  L-Cysteate => Taurine. L-Cysteate <=> Taurine + CO2 (R01682, EC 4.1.1.15). Catalysed by glutamate decarboxylase: Tpau_1616.
  2-Oxoglutarate + Taurine => L-Glutamate + Sulfoacetaldehyde. Taurine + 2-Oxoglutarate <=> Sulfoacetaldehyde + L-Glutamate (R01684, EC 2.6.1.55). Catalysed by taurine---2-oxoglutarate transaminase: Tpau_0447, Tpau_0841.
  L-Glutamate => 2-Oxoglutarate. L-Glutamate + NAD+ + H2O <=> 2-Oxoglutarate + Ammonia + NADH + H+ (R00243, EC 1.4.1.2). Catalysed by glutamate dehydrogenase: Tpau_1385.
  Taurine => 5-L-Glutamyl-taurine. (5-L-Glutamyl)-peptide + Taurine <=> Peptide + 5-L-Glutamyl-taurine (R01687, EC 2.3.2.2). Catalysed by gamma-glutamyltranspeptidase / glutathione hydrolase: Tpau_2546.
  L-Alanine <=> Pyruvate. L-Alanine + NAD+ + H2O <=> Pyruvate + Ammonia + NADH + H+ (R00396, EC 1.4.1.1). Catalysed by alanine dehydrogenase: Tpau_1743.
  3-Sulfino-L-alanine => Hypotaurine. 3-Sulfino-L-alanine <=> Hypotaurine + CO2 (R02466, EC 4.1.1.15). Catalysed by glutamate decarboxylase: Tpau_1616.

This pathway is Taurine and hypotaurine metabolism - Tsukamurella paurometabola.
KEGG pathway tpr00430
Class: Metabolism > Metabolism of other amino acids

Modules complete in this genome:
  Phosphate acetyltransferase-acetate kinase pathway, acetyl-CoA => acetate (M00579)
